GMP biosynthesis in Nocardia speluncae

Class: Purine metabolism. Proteins placed by automatic annotation (unreviewed entries).

Sub-pathway: GMP from XMP (L-Gln route)
Step 1 of 1: GMP synthase (glutamine-hydrolyzing) (EC 6.3.5.2). Genes: guaA (HGA13_14590, A0A846XI06)
  XMP + L-glutamine + ATP + H2O = GMP + L-glutamate + AMP + diphosphate + 2 H(+) [RHEA:11680]
